Coenzyme metabolism > thiamine pyrophosphate biosynthesis > hydroxymethylpyrimidine diphosphate biosynthesis > bifunctional hydroxymethylpyrimidine kinase and thiamine-phosphate diphosphorylase (Th1)
Malus domestica, MapMan bin assignment (PLAZA 5.0)

Identifier: 7.2.1.2
Parent bin: Coenzyme metabolism > thiamine pyrophosphate biosynthesis > hydroxymethylpyrimidine diphosphate biosynthesis

Genes assigned to this bin (4):
MD08G1236300, MD08G1236400, MD15G1428300, MD15G1428400
